Organism: Setaria italica
Source: MapMan bin assignment (PLAZA 5.0)

Component (1):
Seita.4G104300

Component (1):
Seita.9G094800

MapMan bin: RNA processing > RNA modification > tRNA methylation > TRM8-TRM82 tRNA guanosine-methyltransferase complex
Identifier: 16.5.7.3
Parent bin: RNA processing > RNA modification > tRNA methylation
Child terms with annotated genes: RNA processing > RNA modification > tRNA methylation > TRM8-TRM82 tRNA guanosine-methyltransferase complex > component TRM8 (1); RNA processing > RNA modification > tRNA methylation > TRM8-TRM82 tRNA guanosine-methyltransferase complex > component TRM82 (1)
